A KEGG organism pathway
Organism: Fusarium falciforme (Eukaryotes > Fungi > Ascomycetes > Sordariomycetes)
Projected from a reference pathway through KEGG orthologs, so not all of it need apply to this organism.

Reaction sequence 1 (genes listed for only part of it)
1. UDP-glucose => UDP-4-dehydro-6-deoxy-D-glucose. Reaction R00293. No gene is listed for this step.
2. UDP-4-dehydro-6-deoxy-D-glucose <=> UDP-4-keto-rhamnose (R08704, EC 1.1.1.-, 5.1.3.-). Catalysed by 3,5-epimerase/4-reductase: NCS54_00969100.
3. UDP-4-keto-rhamnose => UDP-L-rhamnose. UDP-4-keto-rhamnose + NADPH + H+ <=> UDP-L-rhamnose + NADP+ (R08705, EC 1.1.1.-). Catalysed by 3,5-epimerase/4-reductase: NCS54_00969100.

Further reactions
  UDP-glucose => UDP-glucuronate. UDP-glucose + H2O + 2 NAD+ <=> UDP-glucuronate + 2 NADH + 2 H+ (R00286, EC 1.1.1.22). Catalysed by UDPglucose 6-dehydrogenase: NCS54_00799400.
  D-Mannose 1-phosphate <=> GDP-mannose. GTP + D-Mannose 1-phosphate <=> Diphosphate + GDP-mannose (R00885, EC 2.7.7.13). Catalysed by mannose-1-phosphate guanylyltransferase: NCS54_00313900, NCS54_00394800.
  Ferricytochrome b5 => Ferrocytochrome b5. NADH + 2 Ferricytochrome b5 <=> NAD+ + 2 Ferrocytochrome b5 + H+ (R00100, EC 1.6.2.2). Catalysed by cytochrome-b5 reductase: NCS54_00135700, NCS54_00178300, NCS54_00321500, NCS54_00481600, NCS54_00571300, NCS54_00687800, NCS54_01231700, NCS54_01285900, NCS54_01439700.
  D-Glucose 1-phosphate <=> UDP-glucose. UTP + D-Glucose 1-phosphate <=> Diphosphate + UDP-glucose (R00289, EC 2.7.7.9). Catalysed by UTP--glucose-1-phosphate uridylyltransferase: NCS54_00098700.
  N-Acetyl-alpha-D-glucosamine 1-phosphate => UDP-N-acetyl-alpha-D-glucosamine. UTP + N-Acetyl-alpha-D-glucosamine 1-phosphate <=> Diphosphate + UDP-N-acetyl-alpha-D-glucosamine (R00416, EC 2.7.7.23). Catalysed by UDP-N-acetylglucosamine/UDP-N-acetylgalactosamine diphosphorylase: NCS54_00142000.

The pathway described above: O-Antigen nucleotide sugar biosynthesis - Fusarium falciforme
KEGG pathway ffc00541
Class: Metabolism > Glycan biosynthesis and metabolism
